A KEGG organism pathway
Organism: Yinghuangia sp. ASG 101 (Prokaryotes > Bacteria > Actinomycetota > Yinghuangia)
Projected from a reference pathway through KEGG orthologs, so not all of it need apply to this organism.

## Interactions and regulation (reference wiring, genes placed by orthology)
* Key: -> activation, -| inhibition, => induced expression, =| repressed expression, --- binding, -+- dissociation, ..> indirect effect, -/- lost interaction, ... state change.
* LO772_12055 [MMAB] -> Cob(II)alamin (binding/association)
* Cobamide coenzyme -> scpA/LO772_13310 [MUT]
* Cobamide coenzyme --- meaB
* meaB --- scpA/LO772_13310 [MUT]

## Genes
* metH (LO772_28220): methionine synthase [K00548; EC 2.1.1.13]
* LO772_12055: cob(I)yrinic acid a,c-diamide adenosyltransferase [K00798; EC 2.5.1.17]
* scpA (LO772_13305): methylmalonyl-CoA mutase [K01847; EC 5.4.99.2]
* LO772_13310: methylmalonyl-CoA mutase subunit beta [K01847; EC 5.4.99.2]
* meaB (LO772_11875): GTPase [K07588; EC 3.6.5.-]
* meaB (LO772_13300): GTPase [K07588; EC 3.6.5.-]

Name of this pathway: Cobalamin transport and metabolism - Yinghuangia sp. ASG 101
KEGG pathway yia04980
Class: Organismal Systems > Digestive system
